Thiamine biosynthesis in Aliivibrio fischeri ES114

Genome GCF_000011805.1 (Gammaproteobacteria); 9 of 11 orthologous groups present.

- ThiC, 4-amino-2-methyl-5-hydroxymethylpyrimidine (HMP) synthase ThiC (COG0422; EC 4.1.99.17): VF_RS00170 (WP_011260913.1, 644 aa)
- ThiD, Hydroxymethylpyrimidine/phosphomethylpyrimidine kinase (COG0351; EC 2.7.1.49;EC 2.7.4.7): VF_RS15050 (WP_011263201.1, 292 aa)
- ThiS, Sulfur carrier protein ThiS (COG2104): VF_RS00185 (WP_005416828.1, 70 aa)
- ThiE, Thiamine monophosphate synthase (COG0352; EC 2.5.1.3): VF_RS00175 (WP_011260914.1, 219 aa), VF_RS15080 (WP_011263207.1, 212 aa)
- ThiI, Adenylyl- and sulfurtransferase ThiI (COG0301; EC 2.8.1.4): VF_RS03715 (WP_011261436.1, 482 aa)
- ThiG, Thiazole synthase ThiGH, ThiG subunit (COG2022; EC 2.8.1.10): VF_RS00190 (WP_011260916.1, 256 aa)
- ThiH, 2-iminoacetate synthase ThiH (COG1060; EC 4.1.99.19): VF_RS00195 (WP_011260917.1, 371 aa)
- ThiL, Thiamine monophosphate kinase (COG0611; EC 2.7.4.16): VF_RS03660 (WP_011261428.1, 332 aa)
- ThiM, Hydroxyethylthiazole kinase (COG2145; EC 2.7.1.50): VF_RS15075 (WP_011263206.1, 267 aa)
Not found in this genome: ThiN (COG1564), ThiR (COG1992)
